Organism: Spirodela polyrhiza
Source: MapMan bin assignment (PLAZA 5.0)

Genes assigned to this bin (21):
Spipo12G0016900, Spipo13G0036100, Spipo21G0002300, Spipo21G0002400, Spipo21G0002500, Spipo23G0013500, Spipo23G0013600, Spipo23G0033600, Spipo28G0008300, Spipo2G0108000, Spipo2G0108100, Spipo2G0108200, Spipo2G0108300, Spipo6G0065300, Spipo9G0030400, Spipo9G0030500, Spipo9G0030800, Spipo9G0030900, Spipo9G0031000, Spipo9G0031200, Spipo9G0031300

MapMan bin: Protein modification > phosphorylation > TKL protein kinase superfamily > protein kinase (L-lectin)
Identifier: 18.4.1.19
Parent bin: Protein modification > phosphorylation > TKL protein kinase superfamily
